# Arginine biosynthesis - Thermococcus siculi
KEGG pathway tsl00220
Organism: Thermococcus siculi (Prokaryotes > Archaea > Methanobacteriota > Thermococcus)
The steps and any description are KEGG's general ones. This genome's genes are matched to them by orthology.
Class: Metabolism > Amino acid metabolism

## Reactions
- N-Acetyl-L-citrulline => L-Citrulline. N-Acetyl-L-citrulline + H2O <=> Acetate + L-Citrulline (R09107, EC 3.5.1.16). Catalysed by acetylornithine deacetylase: A3L11_09615.
- Ammonia => L-Glutamine. ATP + L-Glutamate + Ammonia <=> ADP + Orthophosphate + L-Glutamine (R00253, EC 6.3.1.2). Catalysed by glutamine synthetase: A3L11_03240.
- Carbamoyl phosphate => L-Citrulline. Carbamoyl phosphate + L-Ornithine <=> Orthophosphate + L-Citrulline (R01398, EC 2.1.3.3). Catalysed by ornithine carbamoyltransferase: A3L11_06850.
- N-Acetylornithine => L-Ornithine. N-Acetylornithine + H2O <=> Acetate + L-Ornithine (R00669, EC 3.5.1.16). Catalysed by acetylornithine deacetylase: A3L11_09615.
- L-Glutamate <=> Ammonia. L-Glutamate + NAD+ + H2O <=> 2-Oxoglutarate + Ammonia + NADH + H+ (R00243, EC 1.4.1.3). Catalysed by glutamate dehydrogenase (NAD(P)+): A3L11_05285.
- Ammonia <=> Carbamoyl phosphate. ATP + Ammonia + HCO3- <=> ADP + Carbamoyl phosphate + H2O (R00150, EC 2.7.2.2). Catalysed by carbamate kinase: A3L11_01765.
- L-Glutamate <=> Ammonia. L-Glutamate + NADP+ + H2O <=> 2-Oxoglutarate + Ammonia + NADPH + H+ (R00248, EC 1.4.1.3). Catalysed by glutamate dehydrogenase (NAD(P)+): A3L11_05285.
- L-Glutamine => Ammonia. L-Glutamine + H2O <=> L-Glutamate + Ammonia (R00256, EC 3.5.1.2). Catalysed by phosphoribosylformylglycinamidine synthase subunit PurQ / glutaminase: A3L11_03850.
- 2-Oxoglutarate => L-Glutamate. L-Aspartate + 2-Oxoglutarate <=> Oxaloacetate + L-Glutamate (R00355, EC 2.6.1.1). Catalysed by aspartate aminotransferase: A3L11_01055.
